# Glycine, serine and threonine metabolism - Roseomonas gilardii
KEGG pathway rgi00260
Organism: Roseomonas gilardii (Prokaryotes > Bacteria > Alphaproteobacteria > Roseomonas)
Derived from the reference map by orthology, which does not show that the pathway is active here.
Class: Metabolism > Amino acid metabolism

Serine is derived from 3-phospho-D-glycerate, an intermediate of glycolysis, and glycine is derived from serine. Threonine is an essential amino acid, which animals cannot synthesize. In bacteria and plants, threonine is derived from aspartate.

[Threonine biosynthesis, aspartate => homoserine => threonine (module M00018, complete in this genome)]
1. L-Aspartate => 4-Phospho-L-aspartate. ATP + L-Aspartate <=> ADP + 4-Phospho-L-aspartate (R00480, EC 2.7.2.4). Catalysed by aspartate kinase: RGI145_07475.
2. 4-Phospho-L-aspartate => L-Aspartate 4-semialdehyde. L-Aspartate 4-semialdehyde + Orthophosphate + NADP+ <=> 4-Phospho-L-aspartate + NADPH + H+ (R02291, EC 1.2.1.11). Catalysed by aspartate-semialdehyde dehydrogenase: RGI145_05365, RGI145_16025.
3. L-Aspartate 4-semialdehyde <=> L-Homoserine. L-Homoserine + NAD+ <=> L-Aspartate 4-semialdehyde + NADH + H+ (R01773, EC 1.1.1.3). Catalysed by homoserine dehydrogenase: RGI145_06965. Alternatively: L-Homoserine + NADP+ <=> L-Aspartate 4-semialdehyde + NADPH + H+ (R01775, EC 1.1.1.3). Catalysed by homoserine dehydrogenase: RGI145_06965.
4. L-Homoserine => O-Phospho-L-homoserine. ATP + L-Homoserine <=> ADP + O-Phospho-L-homoserine (R01771, EC 2.7.1.39). Catalysed by homoserine kinase type II: RGI145_14500.
5. O-Phospho-L-homoserine => L-Threonine. O-Phospho-L-homoserine + H2O <=> L-Threonine + Orthophosphate (R01466, EC 4.2.3.1). Catalysed by threonine synthase: RGI145_02350, RGI145_11830.

[Serine biosynthesis, glycerate-3P => serine (module M00020, complete in this genome)]
1. 3-Phospho-D-glycerate <=> 3-Phosphonooxypyruvate. 3-Phospho-D-glycerate + NAD+ <=> 3-Phosphonooxypyruvate + NADH + H+ (R01513, EC 1.1.1.95). Catalysed by D-3-phosphoglycerate dehydrogenase / 2-oxoglutarate reductase: RGI145_12790, RGI145_18640, RGI145_21745.
2. 3-Phosphonooxypyruvate <=> O-Phospho-L-serine. O-Phospho-L-serine + 2-Oxoglutarate <=> 3-Phosphonooxypyruvate + L-Glutamate (R04173, EC 2.6.1.52). Catalysed by phosphoserine aminotransferase: RGI145_10665.
3. O-Phospho-L-serine => L-Serine. O-Phospho-L-serine + H2O <=> L-Serine + Orthophosphate (R00582, EC 3.1.3.3). Catalysed by phosphoserine phosphatase: RGI145_05395.

[Glycine cleavage system (module M00621, complete in this genome)]
1. Glycine + Lipoylprotein <=> [Protein]-S8-aminomethyldihydrolipoyllysine + CO2 (R03425, EC 1.4.4.2). Catalysed by glycine cleavage system P protein (glycine dehydrogenase): RGI145_14455.
2. [Protein]-S8-aminomethyldihydrolipoyllysine + Tetrahydrofolate <=> Dihydrolipoylprotein + 5,10-Methylenetetrahydrofolate + Ammonia (R04125, EC 2.1.2.10). Catalysed by glycine cleavage system T protein (aminomethyltransferase): gcvT (RGI145_14465).
3. Dihydrolipoylprotein => Lipoylprotein. Dihydrolipoylprotein + NAD+ <=> Lipoylprotein + NADH + H+ (R03815, EC 1.8.1.4). Catalysed by dihydrolipoyl dehydrogenase: RGI145_08980, RGI145_15915.
4. From the substrate of step 2: Glycine + Tetrahydrofolate => Ammonia + 5,10-Methylenetetrahydrofolate. Glycine + Tetrahydrofolate + NAD+ <=> 5,10-Methylenetetrahydrofolate + Ammonia + CO2 + NADH + H+ (R01221, EC 1.4.1.27). Catalysed by glycine cleavage system P protein (glycine dehydrogenase): RGI145_14455; dihydrolipoyl dehydrogenase: RGI145_08980, RGI145_15915; glycine cleavage system T protein (aminomethyltransferase): gcvT; glycine cleavage system H protein: RGI145_14460.

[Betaine degradation, bacteria, betaine => pyruvate (module M00975, partly present)]
1. Betaine => N,N-Dimethylglycine. Reaction R13016. No gene is listed for this step.
2. N,N-Dimethylglycine => Sarcosine. Reaction R01564 or R01565 or R13028. No gene is listed for this step.
3. Sarcosine => Glycine. Sarcosine + H2O + Oxygen <=> Glycine + Formaldehyde + Hydrogen peroxide (R00610, EC 1.5.3.1). Catalysed by sarcosine oxidase: RGI145_19795.
4. Glycine <=> L-Serine. 5,10-Methylenetetrahydrofolate + Glycine + H2O <=> Tetrahydrofolate + L-Serine (R00945, EC 2.1.2.1). Catalysed by glycine hydroxymethyltransferase: glyA (RGI145_08805).
5. L-Serine => Pyruvate. L-Serine <=> Pyruvate + Ammonia (R00220, EC 4.3.1.17, 4.3.1.19). Catalysed by L-serine dehydratase: RGI145_00285; threonine dehydratase: RGI145_13615.

[Further reactions]
  L-Threonine <=> Glycine. L-Threonine <=> Glycine + Acetaldehyde (R00751, EC 4.1.2.48). Catalysed by threonine aldolase: RGI145_08945.
  Aminoacetone => Methylglyoxal. Aminoacetone + H2O + Oxygen <=> Methylglyoxal + Ammonia + Hydrogen peroxide (R02529, EC 1.4.3.4). Catalysed by monoamine oxidase: RGI145_14215.
  Glycine => 5-Aminolevulinate. Succinyl-CoA + Glycine <=> 5-Aminolevulinate + CoA + CO2 (R00830, EC 2.3.1.37). Catalysed by 5-aminolevulinate synthase: RGI145_03125, RGI145_22935.
  Glycine <=> L-Allothreonine. L-Allothreonine <=> Glycine + Acetaldehyde (R06171, EC 4.1.2.48). Catalysed by threonine aldolase: RGI145_08945.
  L-Allothreonine => L-2-Amino-3-oxobutanoic acid. L-Allothreonine + NADP+ <=> L-2-Amino-3-oxobutanoic acid + NADPH + H+ (R10851, EC 1.1.1.381). Catalysed by 3-hydroxy acid dehydrogenase / malonic semialdehyde reductase: RGI145_12610.
  L-Threonine => 2-Oxobutanoate. L-Threonine <=> 2-Oxobutanoate + Ammonia (R00996, EC 4.3.1.19). Catalysed by threonine dehydratase: RGI145_13615.
  L-Serine => Phosphatidylserine. CDP-diacylglycerol + L-Serine <=> CMP + Phosphatidylserine (R01800, EC 2.7.8.8). Catalysed by CDP-diacylglycerol---serine O-phosphatidyltransferase: RGI145_04465.
  L-Serine => L-Tryptophan. L-Serine + Indoleglycerol phosphate <=> L-Tryptophan + D-Glyceraldehyde 3-phosphate + H2O (R02722, EC 4.2.1.20). Catalysed by tryptophan synthase alpha chain: RGI145_19060; tryptophan synthase beta chain: RGI145_19065.
  D-Glycerate <=> Hydroxypyruvate. D-Glycerate + NAD+ <=> Hydroxypyruvate + NADH + H+ (R01388, EC 1.1.1.81). Catalysed by glyoxylate/hydroxypyruvate reductase: RGI145_00350, RGI145_10050, RGI145_06990.
  D-Glycerate <=> Hydroxypyruvate. D-Glycerate + NADP+ <=> Hydroxypyruvate + NADPH + H+ (R01392, EC 1.1.1.79, 1.1.1.81). Catalysed by glyoxylate/hydroxypyruvate reductase: RGI145_00350, RGI145_10050, RGI145_06990.
  D-Glycerate => 2-Phospho-D-glycerate. D-Glycerate + ATP <=> 2-Phospho-D-glycerate + ADP (R08572, EC 2.7.1.165). Catalysed by glycerate 2-kinase: RGI145_06390.
  2-Phospho-D-glycerate <=> 3-Phospho-D-glycerate (R01518, EC 5.4.2.11, 5.4.2.12). Catalysed by 2,3-bisphosphoglycerate-independent phosphoglycerate mutase: RGI145_02640; 2,3-bisphosphoglycerate-dependent phosphoglycerate mutase: RGI145_03505.

[Compounds on the reference map, across all species]
CO2; Ammonia; Pyruvate; Glycine; Glyoxylate; L-Aspartate; L-Serine; L-Tryptophan; L-Cysteine; Tetrahydrofolate; 2-Oxobutanoate; Choline; 5,10-Methylenetetrahydrofolate; Hydroxypyruvate; L-Threonine; 3-Phospho-D-glycerate; Sarcosine; D-Glycerate; L-Homoserine; Creatine; 5-Aminolevulinate; L-Aspartate 4-semialdehyde; Methylglyoxal; Betaine aldehyde; Guanidinoacetate; 2-Phospho-D-glycerate; Betaine; D-Serine; 1,3-Diaminopropane; O-Phospho-L-serine; N,N-Dimethylglycine; O-Phospho-L-homoserine; [Protein]-S8-aminomethyldihydrolipoyllysine; Aminoacetone; Lipoylprotein; L-Cystathionine; Phosphatidylserine; Dihydrolipoylprotein; 4-Phospho-L-aspartate; (R)-1-Aminopropan-2-ol; 3-Phosphonooxypyruvate; L-2,4-Diaminobutanoate; L-2-Amino-3-oxobutanoic acid; L-Allothreonine; Ectoine; N(gamma)-Acetyldiaminobutyrate; 5-Hydroxyectoine; N(alpha)-Acetyl-L-2,4-diaminobutyrate

[Modules complete in this genome]
  Serine biosynthesis, glycerate-3P => serine (M00020)
  Threonine biosynthesis, aspartate => homoserine => threonine (M00018)
  Glycine cleavage system (M00621)

[Related pathways]
  Glycolysis / Gluconeogenesis; Citrate cycle (TCA cycle); Purine metabolism; Alanine, aspartate and glutamate metabolism; Cysteine and methionine metabolism; Valine, leucine and isoleucine biosynthesis; Lysine biosynthesis; Arginine and proline metabolism; Cyanoamino acid metabolism; D-Amino acid metabolism; Glycerophospholipid metabolism; Sphingolipid metabolism; Pyruvate metabolism; Glyoxylate and dicarboxylate metabolism; Propanoate metabolism; Methane metabolism; Porphyrin metabolism; Sulfur metabolism
